Organism: Lolium perenne
Source: MapMan bin assignment (PLAZA 5.0)

Genes assigned to this bin (1):
- V3.Lp_chr4_0G4300

MapMan bin: Chromatin organisation > nucleosome remodeling > SWI/SNF chromatin remodeling complexes > core modules > component ARP7
Identifier: 12.4.1.1.4
Parent bin: Chromatin organisation > nucleosome remodeling > SWI/SNF chromatin remodeling complexes > core modules
